Citric Acid Cycle in Tenacibaculum soleae UCD KL19
Subsystem of EMBL GEMs Tenacibaculum soleae UCD KL19, a genome-scale metabolic model of Tenacibaculum soleae UCD KL19. It holds 11 reactions and 12 genes.
The model file names no subsystems; reactions are grouped by the subsystem or pathway that their identifiers have in BiGG, VMH, KEGG or MetaCyc, so a group may be only a fragment of its pathway.

- CoA + S Succinyldihydrolipoamide => Succinyl-CoA + Dihydrolipoamide in the cytosol. Oxoglutarate dehydrogenase (dihydrolipoamide S-succinyltransferase) (EC 2.3.1.61), encoded by WP_068702570.1.
- ATP + CoA + Succinate <=> ADP + Phosphate + Succinyl-CoA in the cytosol. Succinyl-CoA synthetase (ADP-forming) (EC 6.2.1.5), encoded by WP_068704350.1 and WP_068705851.1.
- Fumarate + H2O <=> L-Malate in the cytosol. Fumarase (EC 4.2.1.2), encoded by WP_068706385.1.
- L-Malate + NAD+ <=> H+ + NADH + Oxaloacetate in the cytosol. Malate dehydrogenase (EC 1.1.1.37), encoded by WP_068703258.1.
- Acetyl-CoA + H2O + Oxaloacetate => Citrate + CoA + H+ in the cytosol. Citrate synthase (EC 2.3.3.3), encoded by WP_068703480.1.
- Citrate <=> Isocitrate in the cytosol. Aconitase (EC 4.2.1.3), encoded by WP_068705668.1 or WP_068705669.1.
- Cis-Aconitate + H2O <=> Isocitrate in the cytosol. Aconitase (half-reaction B, Isocitrate hydro-lyase) (EC 4.2.1.3), encoded by WP_068705668.1.
- Isocitrate + NADP+ <=> 2-Oxoglutarate + CO2 + NADPH in the cytosol. Isocitrate dehydrogenase (NADP) (EC 1.1.1.42), encoded by WP_068704933.1.
- 2-Oxoglutarate + CoA + NAD+ => CO2 + NADH + Succinyl-CoA in the cytosol. 2-Oxogluterate dehydrogenase (EC 2.3.1.61), encoded by WP_068702568.1 and WP_068702570.1 and WP_068703182.1.
- 2-Oxoglutarate + H+ => CO2 + Succinic semialdehyde in the cytosol. 2 oxoglutarate decarboxylase (EC 4.1.1.71), encoded by WP_068704392.1.
- Citrate <=> Cis-Aconitate + H2O in the cytosol. Aconitase (half-reaction A, Citrate hydro-lyase) (EC 4.2.1.3), encoded by WP_068705668.1.